Carotenoid biosynthesis - Leclercia adecarboxylata
KEGG pathway lax00906
Organism: Leclercia adecarboxylata (Prokaryotes > Bacteria > Enterobacteria > Leclercia)
Genes are placed on KEGG's reference pathway by orthology. The organism may not use every step.
Class: Metabolism > Metabolism of terpenoids and polyketides

[Lycopene biosynthesis, geranylgeranyl-PP => lycopene (module M00097, complete in this genome)]
1. Geranylgeranyl diphosphate => Prephytoene diphosphate. 2 Geranylgeranyl diphosphate <=> Diphosphate + Prephytoene diphosphate (R02065, EC 2.5.1.32). Catalysed by 15-cis-phytoene synthase: APT61_15370.
2. Prephytoene diphosphate => 15-cis-Phytoene. Prephytoene diphosphate <=> Diphosphate + 15-cis-Phytoene (R04218, EC 2.5.1.32). Catalysed by 15-cis-phytoene synthase: APT61_15370.
3. 15-cis-Phytoene => 15,9'-dicis-Phytofluene. Reaction R09653. No gene is listed for this step.
4. 15,9'-dicis-Phytofluene => 9,15,9'-tricis-zeta-Carotene. Reaction R09654. No gene is listed for this step.
5. 9,15,9'-tricis-zeta-Carotene => 9,9'-dicis-zeta-Carotene. Reaction R09655. No gene is listed for this step.
6. 9,9'-dicis-zeta-Carotene => 7,9,9'-tricis-Neurosporene. Reaction R09656. No gene is listed for this step.
7. 7,9,9'-tricis-Neurosporene => 7,9,7',9'-tetracis-Lycopene. Reaction R09658. No gene is listed for this step.
8. 7,9,7',9'-tetracis-Lycopene => Lycopene. Reaction R07512. No gene is listed for this step.
9. From the product of step 2: 15-cis-Phytoene => all-trans-Phytofluene. 15-cis-Phytoene + Acceptor <=> all-trans-Phytofluene + Reduced acceptor (R09692, EC 1.3.99.28, 1.3.99.29, 1.3.99.31). Catalysed by phytoene desaturase: APT61_15375.
10. all-trans-Phytofluene => all-trans-zeta-Carotene. all-trans-Phytofluene + Acceptor <=> all-trans-zeta-Carotene + Reduced acceptor (R04787, EC 1.3.99.28, 1.3.99.29, 1.3.99.31). Catalysed by phytoene desaturase: APT61_15375.
11. all-trans-zeta-Carotene => all-trans-Neurosporene. all-trans-zeta-Carotene + Reduced acceptor + Oxygen <=> all-trans-Neurosporene + 2 H2O + Acceptor (R04798, EC 1.3.99.26, 1.3.99.28, 1.3.99.31). Catalysed by phytoene desaturase: APT61_15375.
12. all-trans-Neurosporene => Lycopene. all-trans-Neurosporene + Reduced acceptor + Oxygen <=> Lycopene + Acceptor + 2 H2O (R04800, EC 1.3.99.26, 1.3.99.31). Catalysed by phytoene desaturase: APT61_15375.

[Zeaxanthin biosynthesis, lycopene => beta-carotene => zeaxanthin (module M01045, complete in this genome)]
1. Lycopene <=> gamma-Carotene (R05341, EC 5.5.1.19). Catalysed by lycopene beta-cyclase: APT61_15380.
2. gamma-Carotene <=> beta-Carotene (R03824, EC 5.5.1.19). Catalysed by lycopene beta-cyclase: APT61_15380.
3. beta-Carotene => beta-Cryptoxanthin. beta-Carotene + 2 Reduced ferredoxin + H+ + Oxygen <=> beta-Cryptoxanthin + 2 Oxidized ferredoxin + H2O (R07558, EC 1.14.15.24). Catalysed by beta-carotene 3-hydroxylase: APT61_15365.
4. beta-Cryptoxanthin => Zeaxanthin. beta-Cryptoxanthin + 2 Reduced ferredoxin + H+ + Oxygen <=> Zeaxanthin + 2 Oxidized ferredoxin + H2O (R07559, EC 1.14.15.24). Catalysed by beta-carotene 3-hydroxylase: APT61_15365.

[Lutein biosynthesis, plants, lycopene => lutein (module M01040, partly present)]
1. Lycopene => delta-Carotene. Reaction R06963. No gene is listed for this step.
2. delta-Carotene <=> alpha-Carotene (R06962, EC 5.5.1.19). Catalysed by lycopene beta-cyclase: APT61_15380.
3. alpha-Carotene => Zeinoxanthin. alpha-Carotene + 2 Reduced ferredoxin + H+ + Oxygen <=> Zeinoxanthin + 2 Oxidized ferredoxin + H2O (R07530, EC 1.14.15.24). Catalysed by beta-carotene 3-hydroxylase: APT61_15365.
4. Zeinoxanthin => Lutein. Reaction R07531. No gene is listed for this step.

[Further reactions]
Canthaxanthin => Phoenicoxanthin. Canthaxanthin + 2 Reduced ferredoxin + H+ + Oxygen <=> Phoenicoxanthin + 2 Oxidized ferredoxin + H2O (R07568, EC 1.14.15.24). Catalysed by beta-carotene 3-hydroxylase: APT61_15365.
Phoenicoxanthin => Astaxanthin. Phoenicoxanthin + 2 Reduced ferredoxin + H+ + Oxygen <=> Astaxanthin + 2 Oxidized ferredoxin + H2O (R07572, EC 1.14.15.24). Catalysed by beta-carotene 3-hydroxylase: APT61_15365.
Prephytoene diphosphate => 15-cis-Phytoene. Prephytoene diphosphate <=> all-trans-Phytoene + Diphosphate (R07270, EC 2.5.1.32). Catalysed by 15-cis-phytoene synthase: APT61_15370.
all-trans-Neurosporene <=> beta-Zeacarotene (R04801, EC 5.5.1.19). Catalysed by lycopene beta-cyclase: APT61_15380.
beta-Zeacarotene <=> 7,8-Dihydro-beta-carotene (R07856, EC 5.5.1.19). Catalysed by lycopene beta-cyclase: APT61_15380.
alpha-Cryptoxanthin => Lutein. alpha-Cryptoxanthin + 2 Reduced ferredoxin + H+ + Oxygen <=> Lutein + 2 Oxidized ferredoxin + H2O (R07851, EC 1.14.15.24). Catalysed by beta-carotene 3-hydroxylase: APT61_15365.
Echinenone => 3'-Hydroxyechinenone. Echinenone + 2 Reduced ferredoxin + H+ + Oxygen <=> 3'-Hydroxyechinenone + 2 Oxidized ferredoxin + H2O (R07561, EC 1.14.15.24). Catalysed by beta-carotene 3-hydroxylase: APT61_15365.
3'-Hydroxyechinenone => Adonixanthin. 3'-Hydroxyechinenone + 2 Reduced ferredoxin + H+ + Oxygen <=> Adonixanthin + 2 Oxidized ferredoxin + H2O (R07569, EC 1.14.15.24). Catalysed by beta-carotene 3-hydroxylase: APT61_15365.
Echinenone => 3-Hydroxyechinenone. Echinenone + 2 Reduced ferredoxin + H+ + Oxygen <=> 3-Hydroxyechinenone + 2 Oxidized ferredoxin + H2O (R07562, EC 1.14.15.24). Catalysed by beta-carotene 3-hydroxylase: APT61_15365.
3-Hydroxyechinenone => Adonixanthin. 3-Hydroxyechinenone + 2 Reduced ferredoxin + H+ + Oxygen <=> Adonixanthin + 2 Oxidized ferredoxin + H2O (R07570, EC 1.14.15.24). Catalysed by beta-carotene 3-hydroxylase: APT61_15365.
Zeaxanthin => Zeaxanthin diglucoside. Zeaxanthin + 2 UDP-glucose <=> Zeaxanthin diglucoside + 2 UDP (R07574, EC 2.4.1.276). Catalysed by zeaxanthin glucosyltransferase: APT61_04640.

[Modules complete in this genome]
Lycopene biosynthesis, geranylgeranyl-PP => lycopene (M00097)
Zeaxanthin biosynthesis, lycopene => beta-carotene => zeaxanthin (M01045)
